Sec pathway in Rufibacter tibetensis 1351

Genome GCF_001310085.1 (Bacteroidota); 6 of 9 orthologous groups present.

- SecA, Preprotein translocase subunit SecA (COG0653): DC20_RS11825 (WP_062544015.1, 1129 aa)
- SecE, Preprotein translocase subunit SecE (COG0690): DC20_RS11550 (WP_062543968.1, 63 aa)
- SecY, Preprotein translocase subunit SecY (COG0201): DC20_RS11715 (WP_062543998.1, 441 aa)
- Srp, Signal recognition particle GTPase Srp/Ffh (COG0541): DC20_RS16655 (WP_062544863.1, 445 aa)
- FtsY, Signal recognition particle GTPase FtsY (COG0552): DC20_RS06190 (WP_062543029.1, 319 aa)
- YidC, Membrane protein insertase Oxa1/YidC/SpoIIIJ (COG0706): DC20_RS17000 (WP_062544925.1, 607 aa)
Not found in this genome: SecB (COG1952), SecG (COG1314), Oxa1 (COG1422)
